L-tryptophan biosynthesis in Caminicella sporogenes DSM 14501

Class: Amino-acid biosynthesis. Proteins placed by automatic annotation (unreviewed entries).

Sub-pathway: L-tryptophan from chorismate
Step 5 of 5: tryptophan synthase (EC 4.2.1.20). Genes: trpB (SAMN02745883_02086, A0A1M6SLS1)
  (1S,2R)-1-C-(indol-3-yl)glycerol 3-phosphate + L-serine = D-glyceraldehyde 3-phosphate + L-tryptophan + H2O [RHEA:10532]
